AGORA2 Anaerostipes hadrus ERR2221197, a genome-scale metabolic model of Anaerostipes hadrus ERR2221197: subsystems with one or two reactions

- 3-hydroxypropanoyl-CoA(4-) <-> H2O + acryloyl-CoA(4-) in the cytosol. 3-Hydroxypropionyl-CoA hydro-lyase, encoded by ERR2221197.contigs.RAST.CDS.218.
Subsystem: Carbon fixation pathways in prokaryotes

- D-arabino-6-Phospho-hex-3-ulose <-> D-Fructose 6-phosphate in the cytosol. 6-phospho-3-hexuloisomerase (EC 5.3.1.27), encoded by ERR2221197.contigs.RAST.CDS.487 or ERR2221197.contigs.RAST.CDS.1654 or ERR2221197.contigs.RAST.CDS.1957.
Subsystem: Methane metabolism

- L-cysteinylglycine + H2O -> L-cysteine + Glycine in the cytosol. Alanyl Aminopeptidase (Cys-Gly) (EC 3.4.11.1, 3.4.11.2, 3.4.11.23, 3.4.13.-, 3.4.13.18), encoded by (ERR2221197.contigs.RAST.CDS.1981 or ERR2221197.contigs.RAST.CDS.269) or ERR2221197.contigs.RAST.CDS.325.
- L-cysteinylglycine + L-glutamate -> Reduced glutathione + H2O in the cytosol. Gamma-glutamyltransferase (EC 2.3.2.2), no gene assigned.
Subsystem: Glutathione metabolism

- 2-Carboxy-2,5-dihydro-5-oxofuran-2-acetate + H+ -> 5-Oxo-4,5-dihydrofuran-2-acetate + CO2 in the cytosol. 4-carboxymuconolactone decarboxylase (EC 4.1.1.44), encoded by ERR2221197.contigs.RAST.CDS.1315.
Subsystem: Benzoate degradation

- dTTP + D-Glucose 1-phosphate + H+ -> dTDP-glucose(2-) + Diphosphate in the cytosol. Glucose-1-Phosphate Thymidylyltransferase (EC 2.7.7.24), encoded by ERR2221197.contigs.RAST.CDS.472.
- dTDP-glucose(2-) -> dTDP-4-dehydro-6-deoxy-alpha-D-glucose(2-) + H2O in the cytosol. DTDPglucose 4, 6-Dehydratase (EC 4.2.1.46), encoded by ERR2221197.contigs.RAST.CDS.471.
Subsystem: Nucleotide sugar metabolism

- H2O + Raffinose -> D-Fructose + Melibiose in the cytosol. raffinose hydrolyzing enzyme (EC 3.2.1.26), encoded by ERR2221197.contigs.RAST.CDS.2029 or ERR2221197.contigs.RAST.CDS.2597 or ERR2221197.contigs.RAST.CDS.1440.
- H2O + Melibiose -> D-Galactose + D-glucose in the cytosol. a-galactosidase (melibiose) (EC 3.2.1.22), no gene assigned.
Subsystem: Plant polysaccharide degradation

- L-Glutamyl-tRNA(Glu) + H+ + NADPH -> L-Glutamate 1-semialdehyde + NADP+ + tRNA (Glu) in the cytosol. glutamyl-tRNA reductase (EC 1.2.1.70), encoded by ERR2221197.contigs.RAST.CDS.1835.
- ATP + L-glutamate + tRNA (Glu) -> AMP + L-Glutamyl-tRNA(Glu) + Diphosphate in the cytosol. Glutamyl-tRNA synthetase (EC 6.1.1.17), encoded by ERR2221197.contigs.RAST.CDS.1379.
Subsystem: tRNA Charging

- GTP + H2O -> 7,8-dihydroneopterin 3-triphosphate(4-) + Formate + H+ in the cytosol. GTP Cyclohydrolase I (EC 3.5.4.16), encoded by ERR2221197.contigs.RAST.CDS.137.
Subsystem: Tetrahydrobiopterin metabolism

- Guanine + 5-Phospho-alpha-D-ribose 1-diphosphate -> GMP + Diphosphate in the cytosol. Guanine Phosphoribosyltransferase (EC 2.4.2.22, 2.4.2.7, 2.4.2.8), encoded by ERR2221197.contigs.RAST.CDS.1921.
- Hypoxanthine + 5-Phospho-alpha-D-ribose 1-diphosphate -> IMP + Diphosphate in the cytosol. Hypoxanthine Phosphoribosyltransferase (Hypoxanthine) (EC 2.4.2.8), encoded by ERR2221197.contigs.RAST.CDS.1921.
Subsystem: Nucleotide salvage pathway

- CO2 + H2O <-> H+ + Bicarbonate in the cytosol. Carboxylic Acid Dissociation (EC 4.2.1.1), encoded by ERR2221197.contigs.RAST.CDS.1136.
Subsystem: Miscellaneous

- myo-inositol + NAD+ -> 2-Inosose + H+ + NADH in the cytosol. inositol 2 dehydrogenase (EC 1.1.1.18), encoded by ERR2221197.contigs.RAST.CDS.2137.
Subsystem: Inositol phosphate metabolism

- Isopentenyl diphosphate <-> Dimethylallyl diphosphate in the cytosol. Isopentenyl-Diphosphate D-Isomerase (EC 5.3.3.2), encoded by ERR2221197.contigs.RAST.CDS.500.
Subsystem: Squalene and cholesterol synthesis

- H2O + Diphosphate -> H+ + 2 phosphate in the cytosol. Inorganic Diphosphatase (EC 3.6.1.1), encoded by ERR2221197.contigs.RAST.CDS.1725.
Subsystem: Oxidative phosphorylation

- ATP + H2O + Selenide -> AMP + phosphate + Selenophosphate in the cytosol. Selenophosphate Synthase (EC 2.7.9.3), encoded by ERR2221197.contigs.RAST.CDS.1829.
Subsystem: Selenoamino acid metabolism

- Naphthyl-2-methyl-succinic acid + Succinyl-CoA <-> Naphthyl-2-methyl-succinyl-CoA + Succinate in the cytosol. Acetyl-CoA:acetoacetyl-CoA transferase, alpha subunit (EC 2.8.3.8) (EC 2.8.3.-), encoded by ERR2221197.contigs.RAST.CDS.219 and unknown gene.
Subsystem: Naphthalene degradation

- dTDP-4-dehydro-6-deoxy-L-mannose(2-) + H+ + NADPH <-> dTDP-L-rhamnose + NADP+ in the cytosol. dTDP-4-dehydrorhamnose reductase, reversible (EC 1.1.1.133), encoded by ERR2221197.contigs.RAST.CDS.474.
Subsystem: Lipopolysaccharide biosynthesis

- Hydrogen peroxide + Reduced thioredoxin -> 2 H2O + Oxidized thioredoxin in the cytosol. hydrogen peroxide reductase (thioredoxin) (EC 1.11.1.7), encoded by ERR2221197.contigs.RAST.CDS.1594.
Subsystem: ROS detoxification